One subsystem of Hydrogenophaga_aromaticivorans_glc_nh3 (FreilichLab/Supplementary_methanogenesis), a genome-scale metabolic model of Hydrogenophaga aromaticivorans: 7 reactions and 5 genes.
The model file names no subsystems; reactions are grouped by the subsystem or pathway that their identifiers have in BiGG, VMH, KEGG or MetaCyc, so a group may be only a fragment of its pathway.

1. UDP N acetylmuramoyl L alanyl D glutamate L lysine gamma ligase ADP forming, EC 6.3.2.7
   L-Lysine + ATP + UDP-N-acetylmuramoyl-L-alanyl-D-glutamate ⇌ H+ + UDP-N-acetylmuramoyl-L-alanyl-D-glutamyl-L-lysine + Phosphate + ADP  (cytosol_0)
   Genes: fig_6666666_941697_peg_4188

2. Undecaprenyl-diphosphate phosphohydrolase, EC 3.6.1.27
   H2O + Bactoprenyl diphosphate → H+ + Undecaprenylphosphate + Phosphate  (cytosol_0)
   Genes: fig_6666666_941697_peg_2308

3. UDPMurAcoyl L Ala D gamma Glu L Lys D Ala D Ala undecaprenyl phosphate phospho N acetylmuramoyl pentapeptide transferase, EC 2.7.8.13
   UDPMurAc(oyl-L-Ala-D-gamma-Glu-L-Lys-D-Ala-D-Ala) + Undecaprenylphosphate ⇌ UMP + MurAc(oyl-L-Ala-D-gamma-Glu-L-Lys-D-Ala-D-Ala)-diphospho- undecaprenol  (cytosol_0)
   Genes: fig_6666666_941697_peg_111

4. UDP N acetylmuramoyl L alanyl gamma D glutamyl meso 2 6 diaminopimeloyl D alanyl D alanine undecaprenyl phosphate phospho N acetylmuramoyl pentapeptide transferase, EC 2.7.8.13
   Undecaprenylphosphate + UDP-N-acetylmuramoyl-L-alanyl-D-glutamyl-6-carboxy-L-lysyl-D-alanyl- D-alanine ⇌ UMP + Undecaprenyl-diphospho-N-acetylmuramoyl-L-alanyl-D-glutamyl-meso-2-6-diaminopimeloyl-D-alanyl-D-alanine  (cytosol_0)
   Genes: fig_6666666_941697_peg_111

5. UDP N acetyl D glucosamine undecaprenyl diphospho N acetylmuramoyl L alanyl gamma D glutamyl meso 2 6 diaminopimeloyl D alanyl D alanine 4 beta N acetylglucosaminlytransferase, EC 2.4.1.227
   UDP-N-acetylglucosamine + Undecaprenyl-diphospho-N-acetylmuramoyl-L-alanyl-D-glutamyl-meso-2-6-diaminopimeloyl-D-alanyl-D-alanine ⇌ Undecaprenyl-diphospho-N-acetylmuramoyl--N-acetylglucosamine-L-ala-D-glu-meso-2-6-diaminopimeloyl-D-ala-D-ala + UDP  (cytosol_0)
   Genes: fig_6666666_941697_peg_108

6. UDP N acetyl D glucosamine N acetyl alpha D muramyloyl L Ala gamma D Glu L Lys D Ala D Ala diphosphoundecaprenol 4 beta N acetylglucosaminlytransferase, EC 2.4.1.227
   UDP-N-acetylglucosamine + MurAc(oyl-L-Ala-D-gamma-Glu-L-Lys-D-Ala-D-Ala)-diphospho- undecaprenol ⇌ Undecaprenyl-diphospho-N-acetylmuramoyl-(N-acetylglucosamine)-L-alanyl-gamma-D-glutamyl-L-lysyl-D-alanyl-D-alanine + UDP  (cytosol_0)
   Genes: fig_6666666_941697_peg_108

7. Undecaprenyl diphospho N acetylmuramoyl N acetylglucosamine L alanyl gamma D glutamyl L lysyl D alanyl D alanine ammonia ligase ADP forming, EC 6.3.5.-
   Undecaprenyl-diphospho-N-acetylmuramoyl-(N-acetylglucosamine)-L-alanyl-gamma-D-glutamyl-L-lysyl-D-alanyl-D-alanine + NH3 + ATP → H+ + Phosphate + Undecaprenyl-diphospho-N-acetylmuramoyl-(N-acetylglucosamine)-L-alanyl-D-isoglutaminyl-L-lysyl-D-alanyl-D-alanine + ADP  (cytosol_0)
   Genes: fig_6666666_941697_peg_5090

Genes: fig_6666666_941697_peg_111, fig_6666666_941697_peg_5090, fig_6666666_941697_peg_4188, fig_6666666_941697_peg_2308, fig_6666666_941697_peg_108

Subsystem: Peptidoglycan biosynthesis